Hexose metabolism in Andreesenella acetica

Class: Carbohydrate metabolism. Proteins placed by automatic annotation (unreviewed entries).

Member: aldose 1-epimerase (EC 5.1.3.3). Genes: mro (CACET_c38840, A0A0D8I7V9)
  alpha-D-glucose = beta-D-glucose [RHEA:10264]
